One subsystem of AGORA2 Roseburia inulinivorans ERR1022293, a genome-scale metabolic model of Roseburia inulinivorans ERR1022293, version 2.01: 7 reactions and 6 genes.

- Acetyl-CoA + L-glutamate => N-acetyl-L-glutamate(2-) + CoA + H+ in the cytosol. N-acetylglutamate synthase (EC 2.3.1.1), encoded by ERR1022293.contigs.RAST.CDS.1174.
- 2-acetamido-5-oxopentanoate + NADP+ + phosphate <=> N-acetyl-L-gamma-glutamyl phosphate(3-) + H+ + NADPH in the cytosol. N-acetyl-g-glutamyl-phosphate reductase (EC 1.2.1.38), encoded by ERR1022293.contigs.RAST.CDS.1172.
- L-arginine + H2O => Ornithine + Urea in the cytosol. Arginase (EC 3.5.3.1), encoded by ERR1022293.contigs.RAST.CDS.637.
- Carbamoyl phosphate + Ornithine <=> L-citrulline + H+ + phosphate in the cytosol. ornithine carbamoyltransferase (EC 2.1.3.3), encoded by ERR1022293.contigs.RAST.CDS.2713.
- H+ + Ornithine => CO2 + Putrescine in the cytosol. Ornithine Decarboxylase (EC 4.1.1.17), encoded by ERR1022293.contigs.RAST.CDS.701.
- S-Adenosylmethioninamine + Putrescine => 5-Methylthioadenosine + H+ + Spermidine in the cytosol. Spermidine Synthase (EC 2.5.1.16), encoded by ERR1022293.contigs.RAST.CDS.1203.
- L-Glutamate 5-semialdehyde => 1-Pyrroline-5-carboxylate + H2O + H+ in the cytosol. L-Glutamate 5-Semialdehyde Dehydratase (Spontaneous), no gene assigned.

Genes: ERR1022293.contigs.RAST.CDS.1174, ERR1022293.contigs.RAST.CDS.1172, ERR1022293.contigs.RAST.CDS.637, ERR1022293.contigs.RAST.CDS.2713, ERR1022293.contigs.RAST.CDS.701, ERR1022293.contigs.RAST.CDS.1203

Subsystem: Urea cycle